L-cysteine biosynthesis in Vreelandella zhuhanensis

Class: Amino-acid biosynthesis. Proteins placed by automatic annotation (unreviewed entries).

Sub-pathway: L-cysteine from L-serine
Step 2 of 2: cysteine synthase (EC 2.5.1.47). Genes: cysM (GPM19_00740, A0A7X3KPY0)
  O-acetyl-L-serine + hydrogen sulfide = L-cysteine + acetate [RHEA:14829]
